A KEGG organism pathway
Organism: Macrococcus brunensis (Prokaryotes > Bacteria > Bacilli > Macrococcus)
Projected from a reference pathway through KEGG orthologs, so not all of it need apply to this organism.

[Reactions]
  D-Ornithine <=> 5-Amino-2-oxopentanoic acid. D-Ornithine + 2-Oxo acid <=> 5-Amino-2-oxopentanoic acid + D-Amino acid (R02459, EC 2.6.1.21). Catalysed by D-alanine transaminase: dat (MGG13_08125).
  D-Arginine <=> 5-Guanidino-2-oxopentanoate. D-Arginine + 2-Oxo acid <=> 5-Guanidino-2-oxopentanoate + D-Amino acid (R02924, EC 2.6.1.21). Catalysed by D-alanine transaminase: dat.
  L-Alanine <=> D-Alanine (R00401, EC 5.1.1.1). Catalysed by alanine racemase: MGG13_01845, alr (MGG13_09745).
  D-Alanine <=> Pyruvate. D-Alanine + 2-Oxoglutarate <=> Pyruvate + D-Glutamate (R01148, EC 2.6.1.21). Catalysed by D-alanine transaminase: dat.
  D-Alanine => D-Alanyl-D-alanine. ATP + 2 D-Alanine <=> ADP + Orthophosphate + D-Alanyl-D-alanine (R01150, EC 6.3.2.4). Catalysed by D-alanine-D-alanine ligase: MGG13_09780.
  D-Alanine <=> Pyruvate. D-Amino acid + Pyruvate <=> 2-Oxo acid + D-Alanine (R01344, EC 2.6.1.21). Catalysed by D-alanine transaminase: dat.
  D-Glutamine => D-Glutamate. D-Glutamine + H2O <=> D-Glutamate + Ammonia (R01579, EC 3.5.1.2). Catalysed by phosphoribosylformylglycinamidine synthase subunit PurQ / glutaminase: purQ (MGG13_04195).
  D-Glutamate => UDP-N-acetylmuramoyl-L-alanyl-D-glutamate. ATP + UDP-N-acetylmuramoyl-L-alanine + D-Glutamate <=> ADP + Orthophosphate + UDP-N-acetylmuramoyl-L-alanyl-D-glutamate (R02783, EC 6.3.2.9). Catalysed by UDP-N-acetylmuramoylalanine--D-glutamate ligase: murD (MGG13_04565).
  L-Glutamate <=> D-Glutamate (R00260, EC 5.1.1.3). Catalysed by glutamate racemase: racE (MGG13_07580).
  D-Phenylalanine <=> Phenylpyruvate. D-Phenylalanine + 2-Oxoglutarate <=> Phenylpyruvate + D-Glutamate (R01582, EC 2.6.1.21). Catalysed by D-alanine transaminase: dat.
  meso-2,6-Diaminoheptanedioate => L-Lysine. meso-2,6-Diaminoheptanedioate <=> L-Lysine + CO2 (R00451, EC 4.1.1.20). Catalysed by diaminopimelate decarboxylase: lysA (MGG13_01850).
  D-Lysine => 6-Amino-2-oxohexanoate. D-Lysine + 2-Oxo acid <=> 6-Amino-2-oxohexanoate + D-Amino acid (R02851, EC 2.6.1.21). Catalysed by D-alanine transaminase: dat.

This pathway is D-Amino acid metabolism - Macrococcus brunensis.
KEGG pathway mbru00470
Class: Metabolism > Metabolism of other amino acids
